Organism: Selaginella moellendorffii
Source: MapMan bin assignment (PLAZA 5.0)

Genes assigned to this bin (1):
- SMO119G0053

MapMan bin: DNA damage response > nucleotide excision repair (NER) > global genome nucleotide excision repair (GG-NER) > UV-damaged DNA-binding protein (UV-DDB) heterodimer > ubiquitination complex adapter component DDB1
Identifier: 14.6.1.3.1
Parent bin: DNA damage response > nucleotide excision repair (NER) > global genome nucleotide excision repair (GG-NER) > UV-damaged DNA-binding protein (UV-DDB) heterodimer
